Pathway: Butanoate metabolism - Brenneria nigrifluens
KEGG pathway bng00650
Organism: Brenneria nigrifluens (Prokaryotes > Bacteria > Enterobacteria > Brenneria)
Genes are placed on KEGG's reference pathway by orthology. The organism may not use every step.
Class: Metabolism > Carbohydrate metabolism

## GABA (gamma-Aminobutyrate) shunt (module M00027, partly present)
Step 1: L-Glutamate => 4-Aminobutanoate. Reaction R00261. No gene is listed for this step.
Step 2: 4-Aminobutanoate <=> Succinate semialdehyde. 4-Aminobutanoate + 2-Oxoglutarate <=> Succinate semialdehyde + L-Glutamate (R01648, EC 2.6.1.19). Catalysed by 4-aminobutyrate aminotransferase: EH206_09415.
Step 3: Succinate semialdehyde => Succinate. Succinate semialdehyde + NAD+ + H2O <=> Succinate + NADH + H+ (R00713, EC 1.2.1.16). Catalysed by succinate-semialdehyde dehydrogenase / glutarate-semialdehyde dehydrogenase: EH206_09420, EH206_11870. Alternatively: Succinate semialdehyde + NADP+ + H2O <=> Succinate + NADPH + H+ (R00714, EC 1.2.1.16, 1.2.1.79). Catalysed by succinate-semialdehyde dehydrogenase / glutarate-semialdehyde dehydrogenase: EH206_09420, EH206_11870.

## Further reactions
- Acetyl-CoA <=> Acetoacetyl-CoA. 2 Acetyl-CoA <=> CoA + Acetoacetyl-CoA (R00238, EC 2.3.1.9). Catalysed by acetyl-CoA C-acetyltransferase: EH206_16240, EH206_14280.
- Acetoacetyl-CoA <=> Acetoacetate. Acetoacetyl-CoA + Acetate <=> Acetoacetate + Acetyl-CoA (R01359, EC 2.8.3.8). Catalysed by acetate CoA/acetoacetate CoA-transferase alpha subunit: EH206_16255, EH206_14295; acetate CoA/acetoacetate CoA-transferase beta subunit: EH206_16250, EH206_14290.
- Succinate <=> Fumarate. Quinone + Succinate <=> Hydroquinone + Fumarate (R02164, EC 1.3.5.1). Catalysed by succinate dehydrogenase flavoprotein subunit: EH206_15545; succinate dehydrogenase iron-sulfur subunit: EH206_15540; succinate dehydrogenase cytochrome b subunit: EH206_15555; succinate dehydrogenase membrane anchor subunit: EH206_15550; succinate dehydrogenase flavoprotein subunit: EH206_08775, EH206_02555; succinate dehydrogenase iron-sulfur subunit: EH206_08760, EH206_02550; succinate dehydrogenase subunit C: EH206_08765, frdC (EH206_02545); succinate dehydrogenase subunit D: sdhC (EH206_08770), frdD (EH206_02540).
- (R)-Malate <=> Pyruvate. (R)-Malate + NAD+ <=> Pyruvate + CO2 + NADH + H+ (R00215, EC 1.1.1.83). Catalysed by tartrate dehydrogenase/decarboxylase / D-malate dehydrogenase: EH206_17925.
- Pyruvate => Acetyl-CoA. Acetyl-CoA + Formate <=> CoA + Pyruvate (R00212, EC 2.3.1.54). Catalysed by formate C-acetyltransferase: pflB (EH206_12985).
- Pyruvate => (S)-2-Acetolactate. (S)-2-Acetolactate + CO2 <=> 2 Pyruvate (R00226, EC 2.2.1.6). Catalysed by acetolactate synthase I/II/III large subunit: EH206_03395, EH206_03465, EH206_01205, alsS (EH206_18560), EH206_08750, EH206_11925, EH206_02620; acetolactate synthase I/III small subunit: EH206_03390, ilvN (EH206_03470); acetolactate synthase II small subunit: EH206_01210.
- (S)-2-Acetolactate => (R)-Acetoin. (S)-2-Acetolactate <=> (R)-Acetoin + CO2 (R02948, EC 4.1.1.5). Catalysed by acetolactate decarboxylase: budA (EH206_18565).
- (R)-Acetoin <=> (R,R)-Butane-2,3-diol. (R,R)-Butane-2,3-diol + NAD+ <=> (R)-Acetoin + NADH + H+ (R02946, EC 1.1.1.4). Catalysed by meso-butanediol dehydrogenase / (S,S)-butanediol dehydrogenase / diacetyl reductase: EH206_20735.
- Diacetyl => (R)-Acetoin. (R)-Acetoin + NAD+ <=> Diacetyl + NADH + H+ (R02855, EC 1.1.1.303). Catalysed by meso-butanediol dehydrogenase / (S,S)-butanediol dehydrogenase / diacetyl reductase: EH206_20735.
- Diacetyl => (S)-Acetoin. Diacetyl + NADH + H+ <=> (S)-Acetoin + NAD+ (R09078, EC 1.1.1.304). Catalysed by meso-butanediol dehydrogenase / (S,S)-butanediol dehydrogenase / diacetyl reductase: EH206_20735.
- (S)-Acetoin <=> (S,S)-Butane-2,3-diol. (S,S)-Butane-2,3-diol + NAD+ <=> (S)-Acetoin + NADH + H+ (R03707, EC 1.1.1.76). Catalysed by meso-butanediol dehydrogenase / (S,S)-butanediol dehydrogenase / diacetyl reductase: EH206_20735.
- Pyruvate => Acetyl-CoA. 2 Reduced ferredoxin + Acetyl-CoA + CO2 + 2 H+ <=> 2 Oxidized ferredoxin + Pyruvate + CoA (R01196, EC 1.2.7.1). Catalysed by pyruvate ferredoxin oxidoreductase alpha subunit: porA (EH206_14840); pyruvate ferredoxin oxidoreductase beta subunit: EH206_14835; pyruvate ferredoxin oxidoreductase delta subunit: EH206_14845; pyruvate ferredoxin oxidoreductase gamma subunit: EH206_14850; pyruvate-ferredoxin/flavodoxin oxidoreductase: nifJ (EH206_18205).
- Butanal => Butanoyl-CoA. Butanal + CoA + NAD+ <=> Butanoyl-CoA + NADH + H+ (R01172, EC 1.2.1.10). Catalysed by acetaldehyde dehydrogenase / alcohol dehydrogenase: EH206_03405, EH206_11250.
- Butanoyl-CoA <=> Butanoic acid. Butanoyl-CoA + Acetate <=> Butanoic acid + Acetyl-CoA (R01179, EC 2.8.3.8). Catalysed by acetate CoA/acetoacetate CoA-transferase alpha subunit: EH206_16255, EH206_14295; acetate CoA/acetoacetate CoA-transferase beta subunit: EH206_16250, EH206_14290.
- Crotonoyl-CoA <=> (S)-3-Hydroxybutanoyl-CoA. (S)-3-Hydroxybutanoyl-CoA <=> Crotonoyl-CoA + H2O (R03026, EC 4.2.1.17). Catalysed by 3-hydroxyacyl-CoA dehydrogenase / enoyl-CoA hydratase / 3-hydroxybutyryl-CoA epimerase: fadJ (EH206_06745); 3-hydroxyacyl-CoA dehydrogenase / enoyl-CoA hydratase / 3-hydroxybutyryl-CoA epimerase / enoyl-CoA isomerase: fadB (EH206_01125).
- (S)-3-Hydroxybutanoyl-CoA <=> Acetoacetyl-CoA. (S)-3-Hydroxybutanoyl-CoA + NAD+ <=> Acetoacetyl-CoA + NADH + H+ (R01975, EC 1.1.1.35). Catalysed by 3-hydroxyacyl-CoA dehydrogenase / enoyl-CoA hydratase / 3-hydroxybutyryl-CoA epimerase: fadJ; 3-hydroxyacyl-CoA dehydrogenase / enoyl-CoA hydratase / 3-hydroxybutyryl-CoA epimerase / enoyl-CoA isomerase: fadB.
- (S)-3-Hydroxybutanoyl-CoA <=> (R)-3-Hydroxybutanoyl-CoA (R03276, EC 5.1.2.3). Catalysed by 3-hydroxyacyl-CoA dehydrogenase / enoyl-CoA hydratase / 3-hydroxybutyryl-CoA epimerase: fadJ; 3-hydroxyacyl-CoA dehydrogenase / enoyl-CoA hydratase / 3-hydroxybutyryl-CoA epimerase / enoyl-CoA isomerase: fadB.
- 2-Hydroxyglutarate <=> 2-Hydroxyglutaryl-CoA. Acetyl-CoA + 2-Hydroxyglutarate <=> Acetate + 2-Hydroxyglutaryl-CoA (R04000, EC 2.8.3.12). Catalysed by glutaconate CoA-transferase, subunit A: EH206_20605; glutaconate CoA-transferase, subunit B: EH206_20600.
- meso-2,3-Butanediol <=> (R)-Acetoin. meso-2,3-Butanediol + NAD+ <=> (R)-Acetoin + NADH + H+ (R10505, EC 1.1.1.-). Catalysed by meso-butanediol dehydrogenase / (S,S)-butanediol dehydrogenase / diacetyl reductase: EH206_20735.
